A KEGG organism pathway
Organism: Bordetella bronchialis (Prokaryotes > Bacteria > Betaproteobacteria > Bordetella)
Derived from the reference map by orthology, which does not show that the pathway is active here.

## Reaction sequence 1
(1) Sedoheptulose 7-phosphate <=> D-glycero-beta-D-manno-Heptose 7-phosphate (R05645, EC 5.3.1.28). Catalysed by D-sedoheptulose 7-phosphate isomerase: BAU06_01585.
(2) D-glycero-beta-D-manno-Heptose 7-phosphate => D-glycero-beta-D-manno-Heptose 1,7-bisphosphate. ATP + D-glycero-beta-D-manno-Heptose 7-phosphate <=> ADP + D-glycero-beta-D-manno-Heptose 1,7-bisphosphate (R05646, EC 2.7.1.167). Catalysed by D-glycero-beta-D-manno-heptose-7-phosphate kinase: BAU06_17890.
(3) D-glycero-beta-D-manno-Heptose 1,7-bisphosphate => D-glycero-beta-D-manno-Heptose 1-phosphate. D-glycero-beta-D-manno-Heptose 1,7-bisphosphate + H2O <=> D-glycero-beta-D-manno-Heptose 1-phosphate + Orthophosphate (R05647, EC 3.1.3.82). Catalysed by D-glycero-D-manno-heptose 1,7-bisphosphate phosphatase: BAU06_06020, BAU06_20970.
(4) D-glycero-beta-D-manno-Heptose 1-phosphate => ADP-D-glycero-beta-D-manno-heptose. ATP + D-glycero-beta-D-manno-Heptose 1-phosphate <=> Diphosphate + ADP-D-glycero-beta-D-manno-heptose (R05644, EC 2.7.7.70). Catalysed by D-glycero-beta-D-manno-heptose 1-phosphate adenylyltransferase: BAU06_23410.
(5) ADP-D-glycero-beta-D-manno-heptose <=> ADP-L-glycero-beta-D-manno-heptose (R05176, EC 5.1.3.20). Catalysed by ADP-L-glycero-D-manno-heptose 6-epimerase: BAU06_17885.

## Reaction sequence 2
(1) D-Ribulose 5-phosphate <=> D-Arabinose 5-phosphate. D-Arabinose 5-phosphate <=> D-Ribulose 5-phosphate (R01530, EC 5.3.1.13). Catalysed by arabinose-5-phosphate isomerase: BAU06_01660.
(2) D-Arabinose 5-phosphate => 3-Deoxy-D-manno-octulosonate 8-phosphate. 3-Deoxy-D-manno-octulosonate 8-phosphate + Orthophosphate <=> Phosphoenolpyruvate + D-Arabinose 5-phosphate + H2O (R03254, EC 2.5.1.55). Catalysed by 2-dehydro-3-deoxyphosphooctonate aldolase (KDO 8-P synthase): BAU06_07220.
(3) 3-Deoxy-D-manno-octulosonate 8-phosphate => 3-Deoxy-D-manno-octulosonate. 3-Deoxy-D-manno-octulosonate 8-phosphate + H2O <=> 3-Deoxy-D-manno-octulosonate + Orthophosphate (R03350, EC 3.1.3.45). Catalysed by 3-deoxy-D-manno-octulosonate 8-phosphate phosphatase (KDO 8-P phosphatase): BAU06_01655.
(4) 3-Deoxy-D-manno-octulosonate => CMP-3-deoxy-D-manno-octulosonate. CTP + 3-Deoxy-D-manno-octulosonate <=> Diphosphate + CMP-3-deoxy-D-manno-octulosonate (R03351, EC 2.7.7.38). Catalysed by 3-deoxy-manno-octulosonate cytidylyltransferase (CMP-KDO synthetase): BAU06_16385.

## Reaction sequence 3
(1) D-Glucose 1-phosphate => dTDP-glucose. dTTP + D-Glucose 1-phosphate <=> Diphosphate + dTDP-glucose (R02328, EC 2.7.7.24). Catalysed by glucose-1-phosphate thymidylyltransferase: BAU06_24845.
(2) dTDP-glucose => dTDP-4-oxo-6-deoxy-D-glucose. dTDP-glucose <=> dTDP-4-oxo-6-deoxy-D-glucose + H2O (R06513, EC 4.2.1.46). Catalysed by dTDP-glucose 4,6-dehydratase: BAU06_24855.
(3) dTDP-4-oxo-6-deoxy-D-glucose <=> dTDP-4-dehydro-beta-L-rhamnose (R06514, EC 5.1.3.13). Catalysed by dTDP-4-dehydrorhamnose 3,5-epimerase: BAU06_24780.
(4) dTDP-4-dehydro-beta-L-rhamnose => dTDP-L-rhamnose. dTDP-L-rhamnose + NADP+ <=> dTDP-4-dehydro-beta-L-rhamnose + NADPH + H+ (R02777, EC 1.1.1.133). Catalysed by dTDP-4-dehydrorhamnose reductase: BAU06_24850.

## Reaction sequence 4
(1) UDP-N-acetyl-alpha-D-glucosamine => UDP-N-acetyl-2-amino-2-deoxy-D-glucuronate. UDP-N-acetyl-alpha-D-glucosamine + 2 NAD+ + H2O <=> UDP-N-acetyl-2-amino-2-deoxy-D-glucuronate + 2 NADH + 2 H+ (R00421, EC 1.1.1.136). Catalysed by UDP-N-acetyl-D-glucosamine/UDP-N-acetyl-D-galactosamine dehydrogenase: BAU06_02570, BAU06_19990.
(2) UDP-N-acetyl-2-amino-2-deoxy-D-glucuronate <=> UDP-N-acetyl-D-galactosaminuronic acid (R08706, EC 5.1.3.45). Catalysed by UDP-N-acetylglucosamine/UDP-N-acetyl-alpha-D-glucosaminouronate 4-epimerase: BAU06_02575, BAU06_19950.
(3) From the substrate of step 1: UDP-N-acetyl-alpha-D-glucosamine <=> UDP-N-acetyl-D-galactosamine (R00418, EC 5.1.3.7). Catalysed by UDP-N-acetylglucosamine/UDP-N-acetyl-alpha-D-glucosaminouronate 4-epimerase: BAU06_02575, BAU06_19950.
(4) UDP-N-acetyl-D-galactosamine => UDP-N-acetyl-D-galactosaminuronic acid. UDP-N-acetyl-D-galactosamine + 2 NAD+ + H2O <=> UDP-N-acetyl-D-galactosaminuronic acid + 2 NADH + 2 H+ (R06894, EC 1.1.1.-). Catalysed by UDP-N-acetyl-D-glucosamine/UDP-N-acetyl-D-galactosamine dehydrogenase: BAU06_02570, BAU06_19990.

## Reaction sequence 5
(1) GDP-mannose => GDP-4-dehydro-6-deoxy-D-mannose. GDP-mannose <=> GDP-4-dehydro-6-deoxy-D-mannose + H2O (R00888, EC 4.2.1.47). Catalysed by GDPmannose 4,6-dehydratase: BAU06_07520.
(2) GDP-4-dehydro-6-deoxy-D-mannose => GDP-L-fucose. GDP-L-fucose + NADP+ <=> GDP-4-dehydro-6-deoxy-D-mannose + NADPH + H+ (R05692, EC 1.1.1.271). Catalysed by GDP-L-fucose synthase: BAU06_07515.

## Reaction sequence 6 (genes listed for only part of it)
(1) D-Glucose 1-phosphate <=> CDP-glucose. CTP + D-Glucose 1-phosphate <=> Diphosphate + CDP-glucose (R00956, EC 2.7.7.33). Catalysed by glucose-1-phosphate cytidylyltransferase: BAU06_24800.
(2) CDP-glucose => CDP-4-dehydro-6-deoxy-D-glucose. CDP-glucose <=> CDP-4-dehydro-6-deoxy-D-glucose + H2O (R02426, EC 4.2.1.45). Catalysed by CDP-glucose 4,6-dehydratase: BAU06_24805.
(3) CDP-4-dehydro-6-deoxy-D-glucose => CDP-4-dehydro-3,6-dideoxy-D-glucose. CDP-4-dehydro-3,6-dideoxy-D-glucose + NAD+ + H2O <=> CDP-4-dehydro-6-deoxy-D-glucose + NADH + H+ (R03391, EC 1.17.1.1). Catalysed by CDP-4-dehydro-6-deoxyglucose reductase, E3: BAU06_08685, BAU06_23800; CDP-4-dehydro-6-deoxyglucose reductase, E1: BAU06_24810. Alternatively: CDP-4-dehydro-3,6-dideoxy-D-glucose + NADP+ + H2O <=> CDP-4-dehydro-6-deoxy-D-glucose + NADPH + H+ (R03392, EC 1.17.1.1). Catalysed by CDP-4-dehydro-6-deoxyglucose reductase, E3: BAU06_08685, BAU06_23800; CDP-4-dehydro-6-deoxyglucose reductase, E1: BAU06_24810.
(4) CDP-4-dehydro-3,6-dideoxy-D-glucose => CDP-3,6-dideoxy-D-glucose. Reaction R04265. No gene is listed for this step.
(5) CDP-3,6-dideoxy-D-glucose <=> CDP-3,6-dideoxy-D-mannose. Reaction R04266. No gene is listed for this step.

## Reaction sequence 7 (genes listed for only part of it)
(1) Sedoheptulose 7-phosphate <=> D-glycero-alpha-D-manno-Heptose 7-phosphate (R09769, EC 5.3.1.28). Catalysed by D-sedoheptulose 7-phosphate isomerase: BAU06_01585.
(2) D-glycero-alpha-D-manno-Heptose 7-phosphate => D-glycero-alpha-D-manno-Heptose 1,7-bisphosphate. Reaction R09770. No gene is listed for this step.
(3) D-glycero-alpha-D-manno-Heptose 1,7-bisphosphate => D-glycero-alpha-D-manno-Heptose 1-phosphate. D-glycero-alpha-D-manno-Heptose 1,7-bisphosphate + H2O <=> D-glycero-alpha-D-manno-Heptose 1-phosphate + Orthophosphate (R09771, EC 3.1.3.83). Catalysed by D-glycero-D-manno-heptose 1,7-bisphosphate phosphatase: BAU06_06020, BAU06_20970.
(4) D-glycero-alpha-D-manno-Heptose 1-phosphate => GDP-D-glycero-alpha-D-manno-heptose. Reaction R09772. No gene is listed for this step.

## Further reactions
* UDP-glucose => UDP-glucuronate. UDP-glucose + H2O + 2 NAD+ <=> UDP-glucuronate + 2 NADH + 2 H+ (R00286, EC 1.1.1.22). Catalysed by UDPglucose 6-dehydrogenase: BAU06_01075.
* UDP-2-acetamido-3-amino-2,3-dideoxy-alpha-D-glucuronate => UDP-2,3-diacetamido-2,3-dideoxy-alpha-D-glucuronate. Acetyl-CoA + UDP-2-acetamido-3-amino-2,3-dideoxy-alpha-D-glucuronate <=> CoA + UDP-2,3-diacetamido-2,3-dideoxy-alpha-D-glucuronate (R10100, EC 2.3.1.201). Catalysed by UDP-2-acetamido-3-amino-2,3-dideoxy-glucuronate N-acetyltransferase: BAU06_24790.
* dTDP-4-oxo-6-deoxy-D-glucose => dTDP-4-amino-4,6-dideoxy-D-galactose. dTDP-4-amino-4,6-dideoxy-D-galactose + 2-Oxoglutarate <=> dTDP-4-oxo-6-deoxy-D-glucose + L-Glutamate (R04438, EC 2.6.1.59). Catalysed by dTDP-4-amino-4,6-dideoxygalactose transaminase: BAU06_11215.
* D-Mannose 1-phosphate <=> GDP-mannose. GTP + D-Mannose 1-phosphate <=> Diphosphate + GDP-mannose (R00885, EC 2.7.7.13). Catalysed by mannose-1-phosphate guanylyltransferase / mannose-6-phosphate isomerase: BAU06_07525.
* D-Glucose 1-phosphate <=> UDP-glucose. UTP + D-Glucose 1-phosphate <=> Diphosphate + UDP-glucose (R00289, EC 2.7.7.9). Catalysed by UTP--glucose-1-phosphate uridylyltransferase: BAU06_05525.
* N-Acetyl-alpha-D-glucosamine 1-phosphate => UDP-N-acetyl-alpha-D-glucosamine. UTP + N-Acetyl-alpha-D-glucosamine 1-phosphate <=> Diphosphate + UDP-N-acetyl-alpha-D-glucosamine (R00416, EC 2.7.7.23). Catalysed by bifunctional UDP-N-acetylglucosamine pyrophosphorylase / glucosamine-1-phosphate N-acetyltransferase: BAU06_01065.

Name of this pathway: O-Antigen nucleotide sugar biosynthesis - Bordetella bronchialis
KEGG pathway bbro00541
Class: Metabolism > Glycan biosynthesis and metabolism

## Modules complete in this genome
* CMP-KDO biosynthesis, ribulose-5P => CMP-KDO (M00063)
* ADP-LDmanHep biosynthesis, sedoheptulose-7P => ADP-LDmanHep (M00064)
* dTDP-L-Rha biosynthesis, Glc-1P => dTDP-L-Rha (M00793)
* GDP-L-Fuc biosynthesis, GDP-Man => GDP-L-Fuc (M01016)
* UDP-GalNAcA biosynthesis, UDP-GlcNAc => UDP-GalNAcA (M01036)
